One subsystem of EMBL GEMs Desulfotomaculum thermocisternum DSM 10259, a genome-scale metabolic model of Desulfotomaculum thermocisternum DSM 10259: 8 reactions and 7 genes.
The model file names no subsystems; reactions are grouped by the subsystem or pathway that their identifiers have in BiGG, VMH, KEGG or MetaCyc, so a group may be only a fragment of its pathway.

1. Futalosine synthase
   Chorismate + H+ + IMP + Phosphoenolpyruvate → CO2 + 2 Phosphate + Pyruvate + Futalosine  (cytosol)
   Genes: WP_027356350.1

2. Futalosine hydrolase, EC 3.2.2.26
   H2O + Futalosine → Hypoxanthine + De-hypoxanthine futalosine  (cytosol)

3. Dehypoxanthinylfutalosine cyclase
   2 S-Adenosyl-L-methionine + 2 Flavodoxin reduced + De-hypoxanthine futalosine → 2 5'-Deoxyadenosine + 2 Flavodoxin semi oxidized + 2 L-Methionine + Cyclic de-hypoxanthine futalosine  (cytosol)
   Genes: WP_027356349.1 or WP_027356351.1

4. 1,4-dihydroxy-6-naphthoate synthase
   Cyclic de-hypoxanthine futalosine → 1,4-Dihydroxy-2-naphthoate + D-Glyceraldehyde  (cytosol)

5. 5,10-methylenetetrahydrofolate reductase (FADH2), EC 1.7.99.5
   FADH2 + H+ + 5,10-Methylenetetrahydrofolate → 5-Methyltetrahydrofolate + FAD  (cytosol)
   Genes: WP_027357039.1

6. Phosphopantothenate-cysteine ligase, EC 6.3.2.5
   D-4'-Phosphopantothenate + CTP + L-Cysteine → N-((R)-4-Phosphopantothenoyl)-L-cysteine + CDP + H+ + Phosphate  (cytosol)
   Genes: WP_027356490.1

7. Oxygen Independent coproporphyrinogen-III oxidase
   2 S-Adenosyl-L-methionine + Coproporphyrinogen III + 2 NADPH + 2 Ferredoxin (oxidized form 4:2) → 2 CO2 + 2 5'-Deoxyadenosine + 2 H+ + 2 L-Methionine + 2 NADP+ + Protoporphyrinogen IX + 2 Ferredoxin (reduced form 4:2)  (cytosol)
   Genes: WP_027355568.1

8. 2C-methyl-D-erythritol 2,4 cyclodiphosphate dehydratase
   2-C-methyl-D-erythritol 2,4-cyclodiphosphate + H+ + Ferredoxin (reduced form 4:2) → 1-hydroxy-2-methyl-2-(E)-butenyl 4-diphosphate + H2O + Ferredoxin (oxidized form 4:2)  (cytosol)
   Genes: WP_027355455.1

Subsystem: Vitamins and Cofactor Biosynthesis